Organism: Balaenoptera musculus. Proteins placed by automatic annotation (unreviewed entries).

Sub-pathway: pyruvate from L-alanine
Step 1 of 1: alanine transaminase (EC 2.6.1.2). Genes: GPT (A0A8C0DI64), GPT2 (A0A8C0I4Q4)
  L-alanine + 2-oxoglutarate = pyruvate + L-glutamate [RHEA:19453]

Pathway: L-alanine degradation via transaminase pathway (amino-acid degradation) in Balaenoptera musculus.
